# Acetyl-coenzyme A synthetase, cytoplasmic (ACSS2 protein, ACSS2, UniProt A7YWF1)

Organism: Bos taurus

## Reactions catalysed
Adenosine triphosphate + Acetic acid + Coenzyme A => Adenosine monophosphate + Pyrophosphate + Acetyl-CoA
Adenosine triphosphate + Acetic acid <=> Pyrophosphate + Acetyl adenylate
Acetoacetyl-CoA + Adenosine monophosphate + Pyrophosphate => Acetyl adenylate + Acetaldehyde + Adenosine triphosphate